A KEGG organism pathway
Organism: Sphingomonas rhizophila (Prokaryotes > Bacteria > Alphaproteobacteria > Sphingomonas)
Projected from a reference pathway through KEGG orthologs, so not all of it need apply to this organism.

## Genes
H9L12_09660: A/G-specific adenine glycosylase [K03575; EC 3.2.2.31]
H9L12_10105: hypothetical protein [K03575; EC 3.2.2.31]
H9L12_09365: DNA-3-methyladenine glycosylase 2 family protein [K01247; EC 3.2.2.21]
H9L12_04820: hypothetical protein [K21929; EC 3.2.2.27]
H9L12_06260: uracil-DNA glycosylase [K21929; EC 3.2.2.27]
H9L12_09620: UdgX family uracil-DNA binding protein [K21929; EC 3.2.2.27]
xth (H9L12_00680): exodeoxyribonuclease III [K01142; EC 3.1.11.2]
xth (H9L12_03200): exodeoxyribonuclease III [K01142; EC 3.1.11.2]
H9L12_11575: exodeoxyribonuclease III [K01142; EC 3.1.11.2]
polA (H9L12_11455): DNA polymerase I [K02335; EC 2.7.7.7]
recJ (H9L12_00415): single-stranded-DNA-specific exonuclease RecJ [K07462; EC 3.1.-.-]

Name of this pathway: Base excision repair - Sphingomonas rhizophila
KEGG pathway srhi03410
Class: Genetic Information Processing > Replication and repair
